MapMan bin: Photosynthesis > photophosphorylation > ATP synthase complex > peripheral CF1 subcomplex > subunit gamma
Species: Solanum lycopersicum
Database: MapMan bin assignment (PLAZA 5.0)
Identifier: 1.1.9.2.3
Parent bin: Photosynthesis > photophosphorylation > ATP synthase complex > peripheral CF1 subcomplex

Genes assigned to this bin (2):
- LOC101253342 (ATP synthase gamma chain, chloroplastic)
- LOC101257833 (ATP synthase gamma chain, chloroplastic-like)
